# Glycerophospholipid metabolism - Neisseria weaveri
KEGG pathway nwe00564
Organism: Neisseria weaveri (Prokaryotes > Bacteria > Betaproteobacteria > Neisseria)
The steps and any description are KEGG's general ones. This genome's genes are matched to them by orthology.
Class: Metabolism > Lipid metabolism

Phosphatidylethanolamine (PE) biosynthesis, PA => PS => PE (module M00093, complete in this genome):
Step 1: Phosphatidate => CDP-diacylglycerol. CTP + Phosphatidate <=> Diphosphate + CDP-diacylglycerol (R01799, EC 2.7.7.41). Catalysed by phosphatidate cytidylyltransferase: cdsA_2 (SAMEA3174300_1542), cdsA_1 (SAMEA3174300_1295).
Step 2: CDP-diacylglycerol => Phosphatidylserine. CDP-diacylglycerol + L-Serine <=> CMP + Phosphatidylserine (R01800, EC 2.7.8.8). Catalysed by CDP-diacylglycerol---serine O-phosphatidyltransferase: SAMEA3174300_1017.
Step 3: Phosphatidylserine => Phosphatidylethanolamine. Phosphatidylserine <=> Phosphatidylethanolamine + CO2 (R02055, EC 4.1.1.65). Catalysed by phosphatidylserine decarboxylase: SAMEA3174300_1364.

Further reactions:
  1,2-Diacyl-sn-glycerol => Phosphatidate. ATP + 1,2-Diacyl-sn-glycerol <=> ADP + Phosphatidate (R02240, EC 2.7.1.107). Catalysed by diacylglycerol kinase (ATP): dgkA_1 (SAMEA3174300_0448), dgkA_2 (SAMEA3174300_0449).
  Phosphatidylcholine => 1-Acyl-sn-glycero-3-phosphocholine. Phosphatidylcholine + H2O <=> 1-Acyl-sn-glycero-3-phosphocholine + Fatty acid (R01315, EC 3.1.1.4). Catalysed by phospholipase A1/A2: SAMEA3174300_0459.
  Phosphatidylcholine => 2-Acyl-sn-glycero-3-phosphocholine. Phosphatidylcholine + H2O <=> 2-Acyl-sn-glycero-3-phosphocholine + Fatty acid (R01316, EC 3.1.1.32). Catalysed by phospholipase A1/A2: SAMEA3174300_0459.
  sn-Glycerol 3-phosphate <=> Glycerone phosphate. sn-Glycerol 3-phosphate + NAD+ <=> Glycerone phosphate + NADH + H+ (R00842, EC 1.1.1.94). Catalysed by glycerol-3-phosphate dehydrogenase (NAD(P)+): gpsA (SAMEA3174300_2010).
  1-Acyl-sn-glycerol 3-phosphate => Phosphatidate. Phosphatidate + CoA <=> 1-Acyl-sn-glycerol 3-phosphate + Acyl-CoA (R02241, EC 2.3.1.51). Catalysed by 1-acyl-sn-glycerol-3-phosphate acyltransferase: plsC_2 (SAMEA3174300_1371), plsC_1 (SAMEA3174300_1171).
  sn-Glycerol 3-phosphate <=> Glycerone phosphate. sn-Glycerol 3-phosphate + NADP+ <=> Glycerone phosphate + NADPH + H+ (R00844, EC 1.1.1.94). Catalysed by glycerol-3-phosphate dehydrogenase (NAD(P)+): gpsA.
  sn-Glycerol 3-phosphate => 1-Acyl-sn-glycerol 3-phosphate. Acyl phosphate + sn-Glycerol 3-phosphate <=> 1-Acyl-sn-glycerol 3-phosphate + Orthophosphate (R12241, EC 2.3.1.275). Catalysed by acyl phosphate:glycerol-3-phosphate acyltransferase: plsY (SAMEA3174300_0639).
  Phosphatidylserine => 2-Acyl-sn-glycero-3-phosphoserine. Phosphatidylserine + H2O <=> 2-Acyl-sn-glycero-3-phosphoserine + Fatty acid (R04034, EC 3.1.1.32). Catalysed by phospholipase A1/A2: SAMEA3174300_0459.
  Phosphatidylethanolamine => 1-Acyl-sn-glycero-3-phosphoethanolamine. Phosphatidylethanolamine + H2O <=> 1-Acyl-sn-glycero-3-phosphoethanolamine + Fatty acid (R02053, EC 3.1.1.4). Catalysed by phospholipase A1/A2: SAMEA3174300_0459.
  Phosphatidylethanolamine => 2-Acyl-sn-glycero-3-phosphoethanolamine. Phosphatidylethanolamine + H2O <=> 2-Acyl-sn-glycero-3-phosphoethanolamine + Fatty acid (R02054, EC 3.1.1.32). Catalysed by phospholipase A1/A2: SAMEA3174300_0459.
  CDP-diacylglycerol => Phosphatidylglycerophosphate. CDP-diacylglycerol + sn-Glycerol 3-phosphate <=> CMP + Phosphatidylglycerophosphate (R01801, EC 2.7.8.5). Catalysed by CDP-diacylglycerol---glycerol-3-phosphate 3-phosphatidyltransferase: pgsA (SAMEA3174300_1346).
  Phosphatidylglycerophosphate => Phosphatidylglycerol. Phosphatidylglycerophosphate + H2O <=> Phosphatidylglycerol + Orthophosphate (R02029, EC 3.1.3.27). Catalysed by phosphatidylglycerophosphatase A: pgpA (SAMEA3174300_0122).
  Phosphatidylglycerol => Cardiolipin. 2 Phosphatidylglycerol <=> Cardiolipin + Glycerol (R07390, EC 2.7.8.-). Catalysed by cardiolipin synthase A/B: cls_1 (SAMEA3174300_1144).
  Phosphatidylglycerol => Cardiolipin. Phosphatidylglycerol + Phosphatidylethanolamine <=> Cardiolipin + Ethanolamine (R11062, EC 2.7.8.-). Catalysed by cardiolipin synthase C: cls_2 (SAMEA3174300_1381).

Modules complete in this genome:
  Phosphatidylethanolamine (PE) biosynthesis, PA => PS => PE (M00093)
